Carbon fixation pathways in prokaryotes - Ralstonia nicotianae
KEGG pathway rnc00720
Organism: Ralstonia nicotianae (Prokaryotes > Bacteria > Betaproteobacteria > Ralstonia)
Projected from a reference pathway through KEGG orthologs, so not all of it need apply to this organism.
Class: Metabolism > Energy metabolism

## Reductive citrate cycle (Arnon-Buchanan cycle) (module M00173, partly present)
1) Acetyl-CoA => Pyruvate. Reaction R01196 or R10866. No gene is listed for this step.
2) Pyruvate => Phosphoenolpyruvate. ATP + Pyruvate + H2O <=> AMP + Phosphoenolpyruvate + Orthophosphate (R00199, EC 2.7.9.2). Catalysed by pyruvate, water dikinase: ppsA (GO999_09250).
3) Phosphoenolpyruvate => Oxaloacetate. Orthophosphate + Oxaloacetate <=> H2O + Phosphoenolpyruvate + CO2 (R00345, EC 4.1.1.31). Catalysed by phosphoenolpyruvate carboxylase: GO999_05130.
4) Oxaloacetate => (S)-Malate. (S)-Malate + NAD+ <=> Oxaloacetate + NADH + H+ (R00342, EC 1.1.1.37). Catalysed by malate dehydrogenase: GO999_06875.
5) (S)-Malate <=> Fumarate. (S)-Malate <=> Fumarate + H2O (R01082, EC 4.2.1.2). Catalysed by fumarate hydratase, class I: GO999_07080; fumarate hydratase, class II: fumC (GO999_20420).
6) Fumarate <=> Succinate. Quinone + Succinate <=> Hydroquinone + Fumarate (R02164, EC 1.3.5.1). Catalysed by succinate dehydrogenase flavoprotein subunit: GO999_06895; succinate dehydrogenase iron-sulfur subunit: GO999_06900; succinate dehydrogenase cytochrome b subunit: sdhC (GO999_06885); succinate dehydrogenase membrane anchor subunit: sdhD (GO999_06890).
7) Succinate => Succinyl-CoA. ATP + Succinate + CoA <=> ADP + Orthophosphate + Succinyl-CoA (R00405, EC 6.2.1.5). Catalysed by succinyl-CoA synthetase alpha subunit: sucD (GO999_13845); succinyl-CoA synthetase beta subunit: sucC (GO999_13850).
8) Succinyl-CoA => 2-Oxoglutarate. Reaction R01197. No gene is listed for this step.
9) 2-Oxoglutarate => Isocitrate. Isocitrate + NADP+ <=> 2-Oxoglutarate + CO2 + NADPH + H+ (R00267, EC 1.1.1.42). Catalysed by isocitrate dehydrogenase: GO999_04315.
10) Isocitrate => cis-Aconitate. Isocitrate <=> cis-Aconitate + H2O (R01900, EC 4.2.1.3). Catalysed by aconitate hydratase: acnA (GO999_23615), acnA (GO999_06850); aconitate hydratase 2 / 2-methylisocitrate dehydratase: acnB (GO999_23625).
11) cis-Aconitate => Citrate. Citrate <=> cis-Aconitate + H2O (R01325, EC 4.2.1.3). Catalysed by aconitate hydratase: acnA; aconitate hydratase 2 / 2-methylisocitrate dehydratase: acnB.
12) Citrate => (3S)-Citryl-CoA. Reaction R01322. No gene is listed for this step.
13) (3S)-Citryl-CoA => Oxaloacetate + Acetyl-CoA. Reaction R00354. No gene is listed for this step.

## Further reactions
  Acetyl-CoA => Malonyl-CoA. ATP + Acetyl-CoA + HCO3- <=> ADP + Orthophosphate + Malonyl-CoA (R00742, EC 6.4.1.2). Catalysed by acetyl-CoA carboxylase, biotin carboxylase subunit: accC (GO999_18705), accC (GO999_03020); acetyl-CoA carboxylase carboxyl transferase subunit alpha: GO999_10610; acetyl-CoA carboxylase carboxyl transferase subunit beta: GO999_06965; acetyl-CoA carboxylase biotin carboxyl carrier protein: GO999_18690, GO999_18710, GO999_03025.
  Acetoacetyl-CoA => Acetyl-CoA. 2 Acetyl-CoA <=> CoA + Acetoacetyl-CoA (R00238, EC 2.3.1.9). Catalysed by acetyl-CoA C-acetyltransferase: GO999_15385, GO999_07940, GO999_08050, GO999_08440.
  10-Formyltetrahydrofolate => 5,10-Methenyltetrahydrofolate. 5,10-Methenyltetrahydrofolate + H2O <=> 10-Formyltetrahydrofolate + H+ (R01655, EC 3.5.4.9). Catalysed by methylenetetrahydrofolate dehydrogenase (NADP+) / methenyltetrahydrofolate cyclohydrolase: folD (GO999_07750).
  5,10-Methenyltetrahydrofolate => 5,10-Methylenetetrahydrofolate. 5,10-Methylenetetrahydrofolate + NADP+ <=> 5,10-Methenyltetrahydrofolate + NADPH (R01220, EC 1.5.1.5). Catalysed by methylenetetrahydrofolate dehydrogenase (NADP+) / methenyltetrahydrofolate cyclohydrolase: folD.
  5,10-Methylenetetrahydrofolate => 5-Methyltetrahydrofolate. 5-Methyltetrahydrofolate + NAD+ <=> 5,10-Methylenetetrahydrofolate + NADH + H+ (R07168, EC 1.5.1.54). Catalysed by methylenetetrahydrofolate reductase (NADH): metF (GO999_16245).
  Acetate => Acetyl-CoA. ATP + Acetate + CoA <=> AMP + Diphosphate + Acetyl-CoA (R00235, EC 6.2.1.1). Catalysed by acetyl-CoA synthetase: GO999_17310, GO999_20340, acs (GO999_07095).
